# Carbon fixation in photosynthetic organisms - Catalinimonas niigatensis
KEGG pathway cnq00710
Organism: Catalinimonas niigatensis (Prokaryotes > Bacteria > Bacteroidota > Catalinimonas)
Derived from the reference map by orthology, which does not show that the pathway is active here.
Only part of this genome's gene assignments is listed here.
Class: Metabolism > Energy metabolism

Reactions
  3-Phospho-D-glycerate => 3-Phospho-D-glyceroyl phosphate. ATP + 3-Phospho-D-glycerate <=> ADP + 3-Phospho-D-glyceroyl phosphate (R01512, EC 2.7.2.3). Catalysed by phosphoglycerate kinase: PZB72_22050.
  D-Glyceraldehyde 3-phosphate <=> Glycerone phosphate (R01015, EC 5.3.1.1). Catalysed by triosephosphate isomerase (TIM): tpiA (PZB72_15540).
  D-Glyceraldehyde 3-phosphate + Glycerone phosphate => D-Fructose 1,6-bisphosphate. D-Fructose 1,6-bisphosphate <=> Glycerone phosphate + D-Glyceraldehyde 3-phosphate (R01068, EC 4.1.2.13). Catalysed by fructose-bisphosphate aldolase, class II: fbaA (PZB72_17820).
  D-Fructose 1,6-bisphosphate => D-Fructose 6-phosphate. D-Fructose 1,6-bisphosphate + H2O <=> D-Fructose 6-phosphate + Orthophosphate (R00762, EC 3.1.3.11). Catalysed by fructose-1,6-bisphosphatase I: fbp (PZB72_10740).
  D-Erythrose 4-phosphate + Glycerone phosphate => Sedoheptulose 1,7-bisphosphate. Sedoheptulose 1,7-bisphosphate <=> Glycerone phosphate + D-Erythrose 4-phosphate (R01829, EC 4.1.2.13). Catalysed by fructose-bisphosphate aldolase, class II: fbaA.
  D-Erythrose 4-phosphate + D-Fructose 6-phosphate => Sedoheptulose 7-phosphate + D-Glyceraldehyde 3-phosphate. Sedoheptulose 7-phosphate + D-Glyceraldehyde 3-phosphate <=> D-Erythrose 4-phosphate + D-Fructose 6-phosphate (R08575, EC 2.2.1.2). Catalysed by transaldolase: fsa (PZB72_03900).
  Oxaloacetate => (S)-Malate. (S)-Malate + NAD+ <=> Oxaloacetate + NADH + H+ (R00342, EC 1.1.1.37). Catalysed by malate dehydrogenase: mdh (PZB72_08750).
  Oxaloacetate => Phosphoenolpyruvate. ATP + Oxaloacetate <=> ADP + Phosphoenolpyruvate + CO2 (R00341, EC 4.1.1.49). Catalysed by phosphoenolpyruvate carboxykinase (ATP): pckA (PZB72_16935).
